Organism: Halococcus hamelinensis 100A6. Proteins placed by automatic annotation (unreviewed entries).

Sub-pathway: isopentenyl diphosphate from (R)-mevalonate
Step 1 of 3: mevalonate kinase (EC 2.7.1.36). Genes: mvk (C447_15111, M0LTW9)
  (R)-mevalonate + ATP = (R)-5-phosphomevalonate + ADP + H(+) [RHEA:17065]

Pathway: isopentenyl diphosphate biosynthesis via mevalonate pathway (isoprenoid biosynthesis) in Halococcus hamelinensis 100A6.
